Pyridoxine 5'-phosphate biosynthesis in Nitrosomonas oligotropha

Class: Cofactor biosynthesis. Proteins placed by automatic annotation (unreviewed entries).

Sub-pathway: pyridoxine 5'-phosphate from D-erythrose 4-phosphate
Step 3 of 5: phosphoserine transaminase (EC 2.6.1.52). Genes: serC (SAMN05216333_10742, A0A1H8NAT1)
  4-(phosphooxy)-L-threonine + 2-oxoglutarate = (R)-3-hydroxy-2-oxo-4-phosphooxybutanoate + L-glutamate [RHEA:16573]
  O-phospho-L-serine + 2-oxoglutarate = 3-phosphooxypyruvate + L-glutamate [RHEA:14329]
Step 4 of 5: 4-hydroxythreonine-4-phosphate dehydrogenase (EC 1.1.1.262). Genes: pdxA (SAMN05216333_11552, A0A1H8RRX6)
  4-(phosphooxy)-L-threonine + NAD(+) = 3-amino-2-oxopropyl phosphate + CO2 + NADH [RHEA:32275]
Step 5 of 5: pyridoxine 5'-phosphate synthase (EC 2.6.99.2). Genes: pdxJ (SAMN05216333_102172, A0A1H8KMA8)
  3-amino-2-oxopropyl phosphate + 1-deoxy-D-xylulose 5-phosphate = pyridoxine 5'-phosphate + phosphate + 2 H2O + H(+) [RHEA:15265]
